Type IVB secretion/DNA transfer system in Polystyrenella longa Pla110

Genome GCF_007750395.1 (Planctomycetota); 1 of 7 orthologous groups present.

- DotF, Type IVB secretion/DNA transfer system protein DotF/IcmG (COG6037): Pla110_RS05095 (WP_144993883.1, 374 aa)
Not found in this genome: DotC (COG6034), DotD (COG6035), DotE (COG6036), DotG (COG1357), DotH (COG6038), DotN (COG6039)
